7,8-dihydroneopterin triphosphate biosynthesis in Spheniscus mendiculus

Class: Cofactor biosynthesis. Proteins placed by automatic annotation (unreviewed entries).

Sub-pathway: 7,8-dihydroneopterin triphosphate from GTP
Step 1 of 1: GTP cyclohydrolase I (EC 3.5.4.16). Genes: Gch1 (FQV24_0006757, A0A8J4IB02)
  GTP + H2O = 7,8-dihydroneopterin 3'-triphosphate + formate + H(+) [RHEA:17473]
